Organism: Physcomitrium patens
Source: MapMan bin assignment (PLAZA 5.0)

Genes assigned to this bin (2):
- LOC112273254 (regulator of nonsense transcripts 1 homolog)
- LOC112275803 (regulator of nonsense transcripts 1 homolog)

MapMan bin: Protein biosynthesis > mRNA quality control > NMD Nonsense-Mediated Decay > effector protein (UPF1)
Identifier: 17.3.2.3
Parent bin: Protein biosynthesis > mRNA quality control > NMD Nonsense-Mediated Decay
